EMBL GEMs Chitinivibrio alkaliphilus ACht1: Arginine and proline metabolism
Organism: Chitinivibrio alkaliphilus ACht1
25 reactions and 20 genes.
The model file names no subsystems; reactions are grouped by the subsystem or pathway that their identifiers have in BiGG, VMH, KEGG or MetaCyc, so a group may be only a fragment of its pathway.

1. Acetylornithine deacetylase, EC 3.5.1.16
   N2-Acetyl-L-ornithine + H2O => Acetate + Ornithine  (cytosol)

2. Ornithine carbamoyltransferase, EC 2.1.3.3
   Carbamoyl phosphate + Ornithine <=> L-Citrulline + H+ + Phosphate  (cytosol)
   Genes: WP_022636992.1

3. Argininosuccinate synthase, EC 6.3.4.5
   L-Aspartate + ATP + L-Citrulline => AMP + N(omega)-(L-Arginino)succinate + H+ + Diphosphate  (cytosol)
   Genes: WP_022637081.1 or WP_052569205.1

4. Argininosuccinate lyase, EC 4.3.2.1
   N(omega)-(L-Arginino)succinate <=> L-Arginine + Fumarate  (cytosol)
   Genes: WP_052569205.1

5. Ornithine transaminase, EC 2.6.1.13
   2-Oxoglutarate + Ornithine => L-Glutamate + L-Glutamate 5-semialdehyde  (cytosol)
   Genes: WP_022636951.1

6. L-glutamate 5-semialdehyde dehydratase (spontaneous)
   L-Glutamate 5-semialdehyde => 1-Pyrroline-5-carboxylate + H+ + H2O  (cytosol)
   Genes: none (spontaneous)

7. Pyrroline-5-carboxylate reductase, EC 1.5.1.2
   1-Pyrroline-5-carboxylate + 2 H+ + NADPH => NADP+ + L-Proline  (cytosol)
   Genes: WP_022636829.1

8. Pyrroline-5-carboxylate reductase(nadh), EC 1.5.99.8
   1-Pyrroline-5-carboxylate + 2 H+ + NADH => NAD+ + L-Proline  (cytosol)
   Genes: WP_022636829.1

9. N-acetylglutamate synthase, EC 2.3.1.1
   Acetyl-CoA + L-Glutamate => N-Acetyl-L-glutamate + CoA + H+  (cytosol)
   Genes: WP_081697997.1 or WP_081698156.1

10. Acetylglutamate kinase, EC 2.7.2.8
   N-Acetyl-L-glutamate + ATP => N-Acetyl-L-glutamyl 5-phosphate + ADP  (cytosol)
   Genes: WP_022636950.1

11. N-acetyl-g-glutamyl-phosphate reductase, EC 1.2.1.38
   N-Acetyl-L-glutamate 5-semialdehyde + NADP+ + Phosphate <=> N-Acetyl-L-glutamyl 5-phosphate + H+ + NADPH  (cytosol)
   Genes: WP_022635997.1

12. Acetylornithine transaminase, EC 2.6.1.11
   N2-Acetyl-L-ornithine + 2-Oxoglutarate <=> N-Acetyl-L-glutamate 5-semialdehyde + L-Glutamate  (cytosol)
   Genes: WP_022636951.1

13. Glutamate 5-kinase, EC 2.7.2.11
   ATP + L-Glutamate => ADP + L-Glutamate 5-phosphate  (cytosol)
   Genes: WP_022636134.1

14. Glutamate-5-semialdehyde dehydrogenase, EC 1.2.1.41
   L-Glutamate 5-phosphate + H+ + NADPH => L-Glutamate 5-semialdehyde + NADP+ + Phosphate  (cytosol)
   Genes: WP_022635599.1

15. Adenosylmethionine decarboxylase, EC 4.1.1.50
   S-Adenosyl-L-methionine + H+ => S-Adenosylmethioninamine + CO2  (cytosol)

16. Spermidine synthase, EC 2.5.1.16
   S-Adenosylmethioninamine + Putrescine => 5-Methylthioadenosine + H+ + Spermidine  (cytosol)
   Genes: WP_022637757.1

17. Methylthioadenosine nucleosidase, EC 3.2.2.9
   5-Methylthioadenosine + H2O => 5-Methylthio-D-ribose + Adenine  (cytosol)
   Genes: WP_022635850.1

18. 5  methylthioadenosine phosphorylase, EC 2.4.2.28
   5-Methylthioadenosine + Phosphate => Adenine + 5-Methylthio-5-deoxy-D-ribose 1-phosphate  (cytosol)
   Genes: WP_022637151.1

19. 5-methylthioribose-1-phosphate isomerase, EC 5.3.1.23
   5-Methylthio-5-deoxy-D-ribose 1-phosphate <=> 5-Methylthio-5-deoxy-D-ribulose 1-phosphate  (cytosol)
   Genes: WP_022637149.1

20. 5-Methylthio-5-deoxy-D-ribulose 1-phosphate dehydratase, EC 4.2.1.109
   5-Methylthio-5-deoxy-D-ribulose 1-phosphate => H2O + 2,3-diketo-5-methylthio-1-phosphopentane  (cytosol)

21. 2,3-diketo-5-methylthio-1-phosphopentane degradation reaction
   3 H2O + 2 NAD+ + 2,3-diketo-5-methylthio-1-phosphopentane => Formate + 4 H+ + 2 NADH + Phosphate + 2-keto-4-methylthiobutyrate  (cytosol)

22. Aminopeptidase (pro-gly)
   H2O + L-Prolinylglycine => Glycine + L-Proline  (cytosol)
   Genes: WP_022636125.1 or WP_022637827.1

23. Carbamoyl-phosphate synthase (glutamine-hydrolysing), EC 6.3.5.5
   2 ATP + L-Glutamine + H2O + Bicarbonate => 2 ADP + Carbamoyl phosphate + L-Glutamate + 2 H+ + Phosphate  (cytosol)
   Genes: WP_022637153.1 or WP_022637154.1 or (WP_022637153.1 and WP_022637154.1)

24. Putrescine Transaminase, EC 2.6.1.82
   2-Oxoglutarate + Putrescine => 4-Aminobutanal + L-Glutamate  (cytosol)

25. Aminobutyraldehyde dehydrogenase, EC 1.2.1.3
   4-Aminobutanal + H2O + NAD+ => 4-Aminobutanoate + 2 H+ + NADH  (cytosol)
   Genes: WP_022636205.1